Pathway: Folate biosynthesis - Marinomonas posidonica
KEGG pathway mpc00790
Organism: Marinomonas posidonica (Prokaryotes > Bacteria > other Gammaproteobacteria > Marinomonas)
The steps and any description are KEGG's general ones. This genome's genes are matched to them by orthology.
Only part of this genome's gene assignments is listed here.
Class: Metabolism > Metabolism of cofactors and vitamins

[Reactions]
* GTP => Formamidopyrimidine nucleoside triphosphate. GTP + H2O <=> Formamidopyrimidine nucleoside triphosphate (R00428, EC 3.5.4.16). Catalysed by GTP cyclohydrolase IA: Mar181_0948.
* Formamidopyrimidine nucleoside triphosphate => 2,5-Diaminopyrimidine nucleoside triphosphate. Formamidopyrimidine nucleoside triphosphate + H2O <=> 2,5-Diaminopyrimidine nucleoside triphosphate + Formate (R05046, EC 3.5.4.16). Catalysed by GTP cyclohydrolase IA: Mar181_0948.
* 2,5-Diaminopyrimidine nucleoside triphosphate <=> 2,5-Diamino-6-(5'-triphosphoryl-3',4'-trihydroxy-2'-oxopentyl)-amino-4-oxopyrimidine (R05048, EC 3.5.4.16). Catalysed by GTP cyclohydrolase IA: Mar181_0948.
* 2,5-Diamino-6-(5'-triphosphoryl-3',4'-trihydroxy-2'-oxopentyl)-amino-4-oxopyrimidine => 7,8-Dihydroneopterin 3'-triphosphate. 7,8-Dihydroneopterin 3'-triphosphate + H2O <=> 2,5-Diamino-6-(5'-triphosphoryl-3',4'-trihydroxy-2'-oxopentyl)-amino-4-oxopyrimidine (R04639, EC 3.5.4.16). Catalysed by GTP cyclohydrolase IA: Mar181_0948.
* 7,8-Dihydroneopterin => 6-(Hydroxymethyl)-7,8-dihydropterin. 7,8-Dihydroneopterin <=> Glycolaldehyde + 6-(Hydroxymethyl)-7,8-dihydropterin (R03504, EC 4.1.2.25). Catalysed by 7,8-dihydroneopterin aldolase/epimerase/oxygenase: Mar181_2825.
* 6-Carboxy-5,6,7,8-tetrahydropterin => 7-Carboxy-7-carbaguanine. 6-Carboxy-5,6,7,8-tetrahydropterin <=> 7-Carboxy-7-carbaguanine + Ammonia (R10002, EC 4.3.99.3). Catalysed by 7-carboxy-7-deazaguanine synthase: Mar181_1882.
* (8S)-3',8-Cyclo-7,8-dihydroguanosine 5'-triphosphate => Precursor Z. (8S)-3',8-Cyclo-7,8-dihydroguanosine 5'-triphosphate + H2O <=> Precursor Z + Diphosphate (R11372, EC 4.6.1.17). Catalysed by cyclic pyranopterin monophosphate synthase: Mar181_1905.
* Precursor Z => Molybdopterin. Precursor Z + 2 Thiocarboxy-[sulfur-carrier protein] <=> Molybdopterin + 2 Sulfur-carrier protein (R09395, EC 2.8.1.12). Catalysed by molybdopterin synthase catalytic subunit: Mar181_1903.
* 7,8-Dihydroneopterin => 7,8-Dihydroxanthopterin. 7,8-Dihydroneopterin + Oxygen <=> 7,8-Dihydroxanthopterin + Formate + Glycolaldehyde (R11037, EC 1.13.11.81). Catalysed by 7,8-dihydroneopterin aldolase/epimerase/oxygenase: Mar181_2825.
* 7,8-Dihydroneopterin <=> 7,8-Dihydromonapterin (R11073, EC 5.1.99.8). Catalysed by 7,8-dihydroneopterin aldolase/epimerase/oxygenase: Mar181_2825.
* Chorismate => 4-Amino-4-deoxychorismate. Chorismate + L-Glutamine <=> 4-Amino-4-deoxychorismate + L-Glutamate (R01716, EC 2.6.1.85). Catalysed by para-aminobenzoate synthetase component I: Mar181_1115.
* 4-Amino-4-deoxychorismate => 4-Aminobenzoate. 4-Amino-4-deoxychorismate <=> 4-Aminobenzoate + Pyruvate (R05553, EC 4.1.3.38). Catalysed by 4-amino-4-deoxychorismate lyase: Mar181_1691.
